Organism: Ananas comosus
Source: MapMan bin assignment (PLAZA 5.0)

Genes assigned to this bin (2):
- Aco006446
- Aco028386

MapMan bin: RNA biosynthesis > RNA polymerase I-dependent transcription > basal transcription factor (TFIa/RRN3)
Identifier: 15.2.1
Parent bin: RNA biosynthesis > RNA polymerase I-dependent transcription
